A KEGG organism pathway
Organism: Shewanella oneidensis (Prokaryotes > Bacteria > other Gammaproteobacteria > Shewanella)
Projected from a reference pathway through KEGG orthologs, so not all of it need apply to this organism.

Reactions
- Cyclohexane-1-carboxylate => trans-4-Hydroxycyclohexanecarboxylate. Cyclohexane-1-carboxylate + 2 Reduced ferredoxin + Oxygen + 2 H+ <=> trans-4-Hydroxycyclohexanecarboxylate + 2 Oxidized ferredoxin + H2O (R13327, EC 1.14.15.40). Catalysed by ferredoxin, 2Fe-2S: fdx (SO_2269).
- 3-Oxoadipyl-CoA => Succinyl-CoA + Acetyl-CoA. Succinyl-CoA + Acetyl-CoA <=> CoA + 3-Oxoadipyl-CoA (R00829, EC 2.3.1.16). Catalysed by acetyl-CoA acyltransferase: fadA (SO_0020), fadI (SO_3089).
- 2-Carboxy-2,5-dihydro-5-oxofuran-2-acetate <=> 2-Oxo-2,3-dihydrofuran-5-acetate. 2-Carboxy-2,5-dihydro-5-oxofuran-2-acetate <=> 2-Oxo-2,3-dihydrofuran-5-acetate + CO2 (R03470, EC 4.1.1.44). Catalysed by 4-carboxymuconolactone decarboxylase: SO_0083.
- 3-Hydroxypimeloyl-CoA => 3-Oxopimeloyl-CoA. 3-Hydroxypimeloyl-CoA + NAD+ <=> 3-Oxopimeloyl-CoA + NADH + H+ (R05305, EC 1.1.1.35). Catalysed by 3-hydroxyacyl-CoA dehydrogenase / enoyl-CoA hydratase / 3-hydroxybutyryl-CoA epimerase: fadJ (SO_3088); 3-hydroxyacyl-CoA dehydrogenase / enoyl-CoA hydratase / 3-hydroxybutyryl-CoA epimerase / enoyl-CoA isomerase: fadB (SO_0021).
- 3-Oxopimeloyl-CoA => Glutaryl-CoA. 3-Oxopimeloyl-CoA + CoA <=> Glutaryl-CoA + Acetyl-CoA (R05586, EC 2.3.1.16). Catalysed by acetyl-CoA acyltransferase: fadA, fadI.
- Crotonoyl-CoA => (S)-3-Hydroxybutanoyl-CoA. (S)-3-Hydroxybutanoyl-CoA <=> Crotonoyl-CoA + H2O (R03026, EC 4.2.1.17). Catalysed by 3-hydroxyacyl-CoA dehydrogenase / enoyl-CoA hydratase / 3-hydroxybutyryl-CoA epimerase: fadJ; 3-hydroxyacyl-CoA dehydrogenase / enoyl-CoA hydratase / 3-hydroxybutyryl-CoA epimerase / enoyl-CoA isomerase: fadB.
- Acetoacetyl-CoA => Acetyl-CoA. 2 Acetyl-CoA <=> CoA + Acetoacetyl-CoA (R00238, EC 2.3.1.16, 2.3.1.9). Catalysed by acetyl-CoA C-acetyltransferase: ivdA (SO_1677); acetyl-CoA acyltransferase: fadA, fadI.

Name of this pathway: Benzoate degradation - Shewanella oneidensis
KEGG pathway son00362
Class: Metabolism > Xenobiotics biodegradation and metabolism
